Coenzyme A biosynthesis in Halalkalicoccus paucihalophilus

Class: Cofactor biosynthesis. Proteins placed by automatic annotation (unreviewed entries).

Sub-pathway: CoA from (R)-pantothenate
Step 3 of 5: phosphopantothenoylcysteine decarboxylase (EC 4.1.1.36); phosphopantothenate--cysteine ligase (CTP) (EC 6.3.2.5). Genes: coaBC (HAPAU_25570, A0A151AE09)
  N-[(R)-4-phosphopantothenoyl]-L-cysteine + H(+) = (R)-4'-phosphopantetheine + CO2 [RHEA:16793]
  (R)-4'-phosphopantothenate + L-cysteine + CTP = N-[(R)-4-phosphopantothenoyl]-L-cysteine + CMP + diphosphate + H(+) [RHEA:19397]
Step 4 of 5: pantetheine-phosphate adenylyltransferase (EC 2.7.7.3). Genes: coaD (HAPAU_06940, A0A151AHW6)
  (R)-4'-phosphopantetheine + ATP + H(+) = 3'-dephospho-CoA + diphosphate [RHEA:19801]

Not placed at a step:
Member: 3-methyl-2-oxobutanoate hydroxymethyltransferase (EC 2.1.2.11). Genes: panB (HAPAU_17420, A0A151AG92)
  (6R)-5,10-methylene-5,6,7,8-tetrahydrofolate + 3-methyl-2-oxobutanoate + H2O = 2-dehydropantoate + (6S)-5,6,7,8-tetrahydrofolate [RHEA:11824]
Member: 2-dehydropantoate 2-reductase (EC 1.1.1.169). Genes: HAPAU_41400 (A0A151A8Q6), HAPAU_09380 (A0A151AHC3)
  (R)-pantoate + NADP(+) = 2-dehydropantoate + NADPH + H(+) [RHEA:16233]
  (R)-pantoate + NAD(+) = 2-dehydropantoate + NADH + H(+) [RHEA:61292]
Member: 4-phosphopantoate--beta-alanine ligase (EC 6.3.2.36). Genes: HAPAU_01620 (A0A151AIR7)
  (R)-4-phosphopantoate + beta-alanine + ATP = (R)-4'-phosphopantothenate + AMP + diphosphate + H(+) [RHEA:27930]
Member: pantoate kinase (EC 2.7.1.169). Genes: HAPAU_01630 (A0A151AIU1)
  (R)-pantoate + ATP = (R)-4-phosphopantoate + ADP + H(+) [RHEA:28246]
Member: GTP-dependent dephospho-CoA kinase (EC 2.7.1.237). Genes: HAPAU_11390 (A0A151AEC7)
  3'-dephospho-CoA + GTP = GDP + CoA + H(+) [RHEA:61156]
Member: 2-dehydropantoate 2-reductase (EC 1.1.1.169). Genes: HAPAU_27430 (A0A151AC07)
  (R)-pantoate + NAD(+) = 2-dehydropantoate + NADH + H(+) [RHEA:61292]
  (R)-pantoate + NADP(+) = 2-dehydropantoate + NADPH + H(+) [RHEA:16233]
